Organism: Paenisporosarcina cavernae K2R23-3, genome GCF_003595195.1 (Bacilli); 10 of 11 orthologous groups of one pathway present.

- PrsA, Phosphoribosylpyrophosphate synthetase (COG0462; EC 2.7.6.1): D3873_RS13105 (WP_119884412.1, 319 aa)
- HisG, ATP phosphoribosyltransferase (COG0040; EC 2.4.2.17): D3873_RS00655 (WP_119882195.1, 218 aa)
- HisI2, Phosphoribosyl-ATP pyrophosphohydrolase (COG0140; EC 3.6.1.31): D3873_RS00685 (WP_119882201.1, 216 aa)
- HisI1, Phosphoribosyl-AMP cyclohydrolase (COG0139; EC 3.5.4.19): D3873_RS00685 (WP_119882201.1, 216 aa)
- HisA, Phosphoribosylformimino-5-aminoimidazole carboxamide ribonucleotide (ProFAR) isomerase (COG0106; EC 5.3.1.16): D3873_RS00675 (WP_238473800.1, 243 aa)
- HisF, Imidazole glycerol-phosphate, synthase subunit (COG0107; EC 4.3.2.10): D3873_RS00680 (WP_119882200.1, 252 aa)
- HisH, Imidazole glycerol-phosphate synthase, glutamine amidotransferase subunit (COG0118; EC 4.3.2.10): D3873_RS00670 (WP_119882198.1, 210 aa)
- HisB2, Imidazole glycerol-phosphate dehydratase (COG0131; EC 4.2.1.19): D3873_RS00665 (WP_119882197.1, 195 aa)
- HIS2, Histidinol phosphatase, PHP family (COG1387; EC 3.1.3.15): D3873_RS00645 (WP_119882193.1, 263 aa), D3873_RS07795 (WP_119883539.1, 568 aa)
- HisD, Histidinol dehydrogenase (COG0141; EC 1.1.1.23): D3873_RS00660 (WP_119882196.1, 423 aa)
Not found in this genome: HisB1/GmhB (COG0241)

Pathway or system: Histidine biosynthesis.
